Organism: Candidatus Aquarickettsia rohweri. Proteins placed by automatic annotation (unreviewed entries).

Member: apolipoprotein N-acyltransferase (EC 2.3.1.269). Genes: lnt (EIC27_03325, A0A3R9ZMU6)
  N-terminal S-1,2-diacyl-sn-glyceryl-L-cysteinyl-[lipoprotein] + a glycerophospholipid = N-acyl-S-1,2-diacyl-sn-glyceryl-L-cysteinyl-[lipoprotein] + a 2-acyl-sn-glycero-3-phospholipid + H(+) [RHEA:48228]

Pathway: lipoprotein biosynthesis (N-acyl transfer) (protein modification) in Candidatus Aquarickettsia rohweri.
